Peptidoglycan biosynthesis in Massilia glaciei

Class: Cell wall biogenesis. Proteins placed by automatic annotation (unreviewed entries).

Member: D-alanine--D-alanine ligase (EC 6.3.2.4). Genes: ddl (C7C56_019630, A0A2U2HGL0)
  2 D-alanine + ATP = D-alanyl-D-alanine + ADP + phosphate + H(+) [RHEA:11224]
Member: UDP-N-acetylmuramate dehydrogenase (EC 1.3.1.98). Genes: murB (C7C56_022665, A0A2U2HEV0)
  UDP-N-acetyl-alpha-D-muramate + NADP(+) = UDP-N-acetyl-3-O-(1-carboxyvinyl)-alpha-D-glucosamine + NADPH + H(+) [RHEA:12248]
Member: glutamate racemase (EC 5.1.1.3). Genes: murI (C7C56_007280, A0A2U2HP64)
  L-glutamate = D-glutamate [RHEA:12813]
Member: UDP-N-acetylmuramoyl-L-alanine--D-glutamate ligase (EC 6.3.2.9). Genes: murD (C7C56_019650, A0A2U2HGK4)
  UDP-N-acetyl-alpha-D-muramoyl-L-alanine + D-glutamate + ATP = UDP-N-acetyl-alpha-D-muramoyl-L-alanyl-D-glutamate + ADP + phosphate + H(+) [RHEA:16429]
Member: UDP-N-acetylglucosamine 1-carboxyvinyltransferase (EC 2.5.1.7). Genes: murA (C7C56_025070, A0A2U2HDL7)
  phosphoenolpyruvate + UDP-N-acetyl-alpha-D-glucosamine = UDP-N-acetyl-3-O-(1-carboxyvinyl)-alpha-D-glucosamine + phosphate [RHEA:18681]
Member: UDP-N-acetylmuramate--L-alanine ligase (EC 6.3.2.8). Genes: murC (C7C56_019635, A0A2U2HGL1)
  UDP-N-acetyl-alpha-D-muramate + L-alanine + ATP = UDP-N-acetyl-alpha-D-muramoyl-L-alanine + ADP + phosphate + H(+) [RHEA:23372]
Member: UDP-N-acetylmuramoyl-L-alanyl-D-glutamate--2,6-diaminopimelate ligase (EC 6.3.2.13). Genes: murE (C7C56_019665, A0A2U2HGQ5)
  UDP-N-acetyl-alpha-D-muramoyl-L-alanyl-D-glutamate + meso-2,6-diaminopimelate + ATP = UDP-N-acetyl-alpha-D-muramoyl-L-alanyl-gamma-D-glutamyl-meso-2,6-diaminopimelate + ADP + phosphate + H(+) [RHEA:23676]
Member: peptidoglycan glycosyltransferase (EC 2.4.99.28). Genes: C7C56_027780 (A0A2U2H8Y8), pbpC (C7C56_027170, A0A2U2H9X6), ftsW (C7C56_019645, A0A2U2HGJ7), C7C56_016085 (A0A2U2HIJ3), pbpC (C7C56_015475, A0A2U2HIS4), C7C56_004620 (A0A2U2I513), mtgA (C7C56_002605, A0A2U2I697)
  [GlcNAc-(1->4)-Mur2Ac(oyl-L-Ala-gamma-D-Glu-L-Lys-D-Ala-D-Ala)](n)-di-trans,octa-cis-undecaprenyl diphosphate + beta-D-GlcNAc-(1->4)-Mur2Ac(oyl-L-Ala-gamma-D-Glu-L-Lys-D-Ala-D-Ala)-di-trans,octa-cis-undecaprenyl diphosphate = [GlcNAc-(1->4)-Mur2Ac(oyl-L-Ala-gamma-D-Glu-L-Lys-D-Ala-D-Ala)](n+1)-di-trans,octa-cis-undecaprenyl diphosphate + di-trans,octa-cis-undecaprenyl diphosphate + H(+) [RHEA:23708]
Member: UDP-N-acetylmuramoyl-tripeptide--D-alanyl-D-alanine ligase (EC 6.3.2.10). Genes: murF (C7C56_019660, A0A2U2HGM1)
  D-alanyl-D-alanine + UDP-N-acetyl-alpha-D-muramoyl-L-alanyl-gamma-D-glutamyl-meso-2,6-diaminopimelate + ATP = UDP-N-acetyl-alpha-D-muramoyl-L-alanyl-gamma-D-glutamyl-meso-2,6-diaminopimeloyl-D-alanyl-D-alanine + ADP + phosphate + H(+) [RHEA:28374]
Member: phospho-N-acetylmuramoyl-pentapeptide-transferase (EC 2.7.8.13). Genes: mraY (C7C56_019655, A0A2U2HGK0)
  UDP-N-acetyl-alpha-D-muramoyl-L-alanyl-gamma-D-glutamyl-meso-2,6-diaminopimeloyl-D-alanyl-D-alanine + di-trans,octa-cis-undecaprenyl phosphate = di-trans,octa-cis-undecaprenyl diphospho-N-acetyl-alpha-D-muramoyl-L-alanyl-D-glutamyl-meso-2,6-diaminopimeloyl-D-alanyl-D-alanine + UMP [RHEA:28386]
Member: undecaprenyldiphospho-muramoylpentapeptide beta-N-acetylglucosaminyltransferase (EC 2.4.1.227). Genes: murG (C7C56_019640, A0A2U2HGJ3)
  di-trans,octa-cis-undecaprenyl diphospho-N-acetyl-alpha-D-muramoyl-L-alanyl-D-glutamyl-meso-2,6-diaminopimeloyl-D-alanyl-D-alanine + UDP-N-acetyl-alpha-D-glucosamine = di-trans,octa-cis-undecaprenyl diphospho-[N-acetyl-alpha-D-glucosaminyl-(1->4)]-N-acetyl-alpha-D-muramoyl-L-alanyl-D-glutamyl-meso-2,6-diaminopimeloyl-D-alanyl-D-alanine + UDP + H(+) [RHEA:31227]
Other members. Genes: mviN (C7C56_021855, A0A2U2HFD3), ftsI (C7C56_019670, A0A2U2HGJ9), C7C56_019415 (A0A2U2HGT9), C7C56_010850 (A0A2U2HM65), C7C56_006915 (A0A2U2HPM3), C7C56_002820 (A0A2U2I660)
